Organism: Limimaricola soesokkakensis. Proteins placed by automatic annotation (unreviewed entries).

Sub-pathway: D-glyceraldehyde 3-phosphate and glycerone phosphate from D-glucose
Step 2 of 4: glucose-6-phosphate isomerase (EC 5.3.1.9). Genes: pgi (CLV79_11048, A0A1X6ZYY2)
  alpha-D-glucose 6-phosphate = beta-D-fructose 6-phosphate [RHEA:11816]

Sub-pathway: D-glyceraldehyde 3-phosphate from glycerone phosphate
Step 1 of 1: triose-phosphate isomerase (EC 5.3.1.1). Genes: tpiA (CLV79_102252, A0A1X6YX84)
  D-glyceraldehyde 3-phosphate = dihydroxyacetone phosphate [RHEA:18585]

Sub-pathway: pyruvate from D-glyceraldehyde 3-phosphate
Step 2 of 5: phosphoglycerate kinase (EC 2.7.2.3). Genes: pgk (CLV79_111111, A0A1X6ZUF3)
  (2R)-3-phosphoglycerate + ATP = (2R)-3-phospho-glyceroyl phosphate + ADP [RHEA:14801]
Step 3 of 5: phosphoglycerate mutase (2,3-diphosphoglycerate-dependent) (EC 5.4.2.11); phosphoglycerate mutase (2,3-diphosphoglycerate-independent) (EC 5.4.2.12). Genes: gpmI (CLV79_101308, A0A1X6YLK4)
  (2R)-2-phosphoglycerate = (2R)-3-phosphoglycerate [RHEA:15901]
Step 4 of 5: phosphopyruvate hydratase (EC 4.2.1.11). Genes: eno (CLV79_10639, A0A1X6ZH86)
  (2R)-2-phosphoglycerate = phosphoenolpyruvate + H2O [RHEA:10164]
Step 5 of 5: pyruvate kinase (EC 2.7.1.40). Genes: CLV79_11829 (A0A1X7A2X7)
  pyruvate + ATP = phosphoenolpyruvate + ADP + H(+) [RHEA:18157]

Pathway: glycolysis (carbohydrate degradation) in Limimaricola soesokkakensis.
